tRNA modification in Salinicoccus halodurans H3B36

Genome GCF_001005905.1 (Bacilli); 38 of 67 orthologous groups present.

- DusA, tRNA-dihydrouridine synthase (COG0042; EC 1.3.1.91): AAT16_RS10150 (WP_046791545.1, 323 aa), AAT16_RS13615 (WP_046791306.1, 331 aa)
  (1) 5,6-dihydrouridine(20) in tRNA + NADP(+) = uridine(20) in tRNA + NADPH + H(+). (2) 5,6-dihydrouridine(20) in tRNA + NAD(+) = uridine(20) in tRNA + NADH + H(+)
- MiaA, tRNA A37 N6-isopentenylltransferase MiaA (COG0324; EC 2.5.1.75): AAT16_RS06040 (WP_046790012.1, 314 aa)
  adenosine(37) in tRNA + dimethylallyl diphosphate = N(6)-dimethylallyladenosine(37) in tRNA + diphosphate
- MiaB, tRNA A37 methylthiotransferase MiaB (COG0621; EC 2.8.4.3): AAT16_RS06745 (WP_046790144.1, 450 aa)
  N(6)-dimethylallyladenosine(37) in tRNA + (sulfur carrier)-SH + AH2 + 2 S-adenosyl-L-methionine = 2-methylsulfanyl-N(6)-dimethylallyladenosine(37) in tRNA + (sulfur carrier)-H + 5'-deoxyadenosine + L-methionine + A + S-adenosyl-L-homocysteine + 2 H(+)
- TsaB, tRNA A37 threonylcarbamoyladenosine modification protein TsaB (COG1214): AAT16_RS11465 (WP_046790935.1, 218 aa)
- TsaC, tRNA A37 threonylcarbamoyladenosine synthetase subunit TsaC/SUA5/YrdC (COG0009; EC 2.7.7.87): AAT16_RS11730 (WP_046790980.1, 348 aa)
  L-threonine + hydrogencarbonate + ATP = L-threonylcarbamoyladenylate + diphosphate + H2O
- TsaD, tRNA A37 threonylcarbamoyltransferase TsaD (COG0533; EC 2.3.1.234): AAT16_RS11455 (WP_046790934.1, 340 aa)
  L-threonylcarbamoyladenylate + adenosine(37) in tRNA = N(6)-L-threonylcarbamoyladenosine(37) in tRNA + AMP + H(+)
- TsaE, tRNA A37 threonylcarbamoyladenosine biosynthesis protein TsaE (COG0802): AAT16_RS11470 (WP_046790936.1, 155 aa)
- TrmB, tRNA G46 N7-methylase TrmB (COG0220; EC 2.1.1.33): AAT16_RS08740 (WP_046790494.1, 210 aa)
  guanosine(46) in tRNA + S-adenosyl-L-methionine = N(7)-methylguanosine(46) in tRNA + S-adenosyl-L-homocysteine
- TrmD, tRNA G37 N-methylase TrmD (COG0336; EC 2.1.1.228): AAT16_RS05735 (WP_046789952.1, 222 aa)
  guanosine(37) in tRNA + S-adenosyl-L-methionine = N(1)-methylguanosine(37) in tRNA + S-adenosyl-L-homocysteine + H(+)
- MnmA, tRNA U34 2-thiouridine synthase MnmA/TrmU, contains the PP-loop ATPase domain (COG0482; EC 2.8.1.13): AAT16_RS06580 (WP_046791472.1, 371 aa)
  S-sulfanyl-L-cysteinyl-[protein] + uridine(34) in tRNA + AH2 + ATP = 2-thiouridine(34) in tRNA + L-cysteinyl-[protein] + A + AMP + diphosphate + H(+)
- MnmE, tRNA U34 5-carboxymethylaminomethyl modifying GTPase MnmE/TrmE (COG0486): AAT16_RS00165 (WP_046788970.1, 459 aa), AAT16_RS01160 (WP_046789148.1, 351 aa)
- MnmG, tRNA U34 5-carboxymethylaminomethyl modifying enzyme MnmG/GidA (COG0445): AAT16_RS00160 (WP_046788969.1, 627 aa)
- PcnB, tRNA nucleotidyltransferase/poly(A) polymerase (COG0617; EC 2.7.7.72): AAT16_RS07510 (WP_046790276.1, 402 aa)
  a tRNA precursor + 2 CTP + ATP = a tRNA with a 3' CCA end + 3 diphosphate
- QueA, S-adenosylmethionine:tRNA-ribosyltransferase-isomerase (queuine synthetase) (COG0809; EC 2.4.99.17): AAT16_RS06370 (WP_046790075.1, 344 aa)
  7-aminomethyl-7-carbaguanosine(34) in tRNA + S-adenosyl-L-methionine = epoxyqueuosine(34) in tRNA + adenine + L-methionine + 2 H(+)
- QueC, 7-cyano-7-deazaguanine synthase (queuosine biosynthesis) (COG0603; EC 6.3.4.20): AAT16_RS02220 (WP_046789327.1, 220 aa)
  7-carboxy-7-carbaguanine + NH4(+) + 2 ATP = 7-cyano-7-carbaguanine + 2 AMP + 2 diphosphate + 2 H(+)
- QueD, 6-pyruvoyl-tetrahydropterin synthase (COG0720; EC 4.1.2.50): AAT16_RS02225 (WP_082103713.1, 136 aa)
  7,8-dihydroneopterin 3'-triphosphate + H2O = 6-carboxy-5,6,7,8-tetrahydropterin + triphosphate + acetaldehyde + 2 H(+)
- QueE, 7-carboxy-7-deazaguanine synthase NrdG/QueE (COG0602; EC:4.3.99.3): AAT16_RS02230 (WP_046789329.1, 239 aa)
  6-carboxy-5,6,7,8-tetrahydropterin + H(+) = 7-carboxy-7-carbaguanine + NH4(+)
- QueFC, NADPH-dependent 7-cyano-7-deazaguanine reductase QueF, C-terminal domain (COG0780; EC 1.7.1.13): AAT16_RS02240 (WP_046789331.1, 162 aa)
  7-aminomethyl-7-carbaguanine + 2 NADP(+) = 7-cyano-7-carbaguanine + 2 NADPH + 3 H(+)
- QueG, Epoxyqueuosine reductase QueG (queuosine biosynthesis) (COG1600; EC 1.17.99.6): AAT16_RS09610 (WP_046790635.1, 376 aa)
  epoxyqueuosine(34) in tRNA + AH2 = queuosine(34) in tRNA + A + H2O
- SpoU, tRNA G18 (ribose-2'-O)-methylase SpoU (COG0566; EC 2.1.1.34): AAT16_RS08235 (WP_052749865.1, 248 aa), AAT16_RS13380 (WP_046791270.1, 246 aa)
  guanosine(18) in tRNA + S-adenosyl-L-methionine = 2'-O-methylguanosine(18) in tRNA + S-adenosyl-L-homocysteine + H(+)
- TadA, tRNA(Arg) A34 adenosine deaminase TadA (COG0590; EC 3.5.4.33): AAT16_RS00475 (WP_046789024.1, 159 aa), AAT16_RS13270 (WP_046791249.1, 156 aa)
  adenosine(34) in tRNA + H2O + H(+) = inosine(34) in tRNA + NH4(+)
- RluF, tRNA(Tyr)-35 pseudouridylate synthase RluF (COG1187): AAT16_RS07325 (WP_046790247.1, 241 aa), AAT16_RS08765 (WP_046790498.1, 229 aa)
- Tgt, Queuine/archaeosine tRNA-ribosyltransferase (COG0343; EC 2.4.2.29): AAT16_RS06375 (WP_046790076.1, 381 aa)
  7-aminomethyl-7-carbaguanine + guanosine(34) in tRNA = 7-aminomethyl-7-carbaguanosine(34) in tRNA + guanine
- TilS, tRNA(Ile)-lysidine synthase TilS/MesJ or tRNA-C32 2-thiocytidine synthase TtcA (COG0037; EC 6.3.4.19;EC 2.8.1.-): AAT16_RS13655 (WP_046791313.1, 411 aa)
  cytidine(34) in tRNA(Ile2) + L-lysine + ATP = lysidine(34) in tRNA(Ile2) + AMP + diphosphate + H(+)
- TmcAL, tRNA(Met) C34-N4-acetylcytidine synthase TmcAL (COG1323; EC 6.3.4.-): AAT16_RS05360 (WP_046789883.1, 382 aa)
- Trm4, tRNA-C34 or C48 C5-methylase Trm4/Trm9 (COG0144; EC:2.1.1.229;EC 2.1.1.-): AAT16_RS05585 (WP_046789925.1, 433 aa)
  5-(carboxymethyl)uridine(34) in tRNA + S-adenosyl-L-methionine = 5-(2-methoxy-2-oxoethyl)uridine(34) in tRNA + S-adenosyl-L-homocysteine
- TrmA, tRNA/tmRNA/rRNA uracil-C5-methylase, TrmA/RlmC/RlmD family (COG2265; EC 2.1.1.35;EC 2.1.1.189;EC 2.1.1.190): AAT16_RS10110 (WP_046790695.1, 464 aa), AAT16_RS10180 (WP_046790706.1, 452 aa)
  uridine(54) in tRNA + S-adenosyl-L-methionine = 5-methyluridine(54) in tRNA + S-adenosyl-L-homocysteine + H(+); uridine(747) in 23S rRNA + S-adenosyl-L-methionine = 5-methyluridine(747) in 23S rRNA + S-adenosyl-L-homocysteine + H(+); uridine(1939) in 23S rRNA + S-adenosyl-L-methionine = 5-methyluridine(1939) in 23S rRNA + S-adenosyl-L-homocysteine + H(+)
- Dcm, tRNA-C38 C5-methylase DNMT2/TRDMT1 (COG0270; EC 2.1.1.204): AAT16_RS10165 (WP_046790703.1, 330 aa)
  cytidine(38) in tRNA + S-adenosyl-L-methionine = 5-methylcytidine(38) in tRNA + S-adenosyl-L-homocysteine + H(+)
- CmoB, tRNA-U34 carboxymethyltransferase CmoB (COG0500; EC 2.5.1.-): AAT16_RS12825 (WP_046791168.1, 201 aa)
- CmoM, tRNA-U34 5-carboxymethoxyuridine methylase CmoM (COG2227; EC:2.1.1.-): AAT16_RS11070 (WP_046790865.1, 265 aa)
- TapT, tRNA-U47 aminocarboxypropyltransferase TapT (COG1187; EC:2.5.1.25): AAT16_RS07325 (WP_046790247.1, 241 aa), AAT16_RS08765 (WP_046790498.1, 229 aa)
  a uridine in tRNA + S-adenosyl-L-methionine = a 3-[(3S)-3-amino-3-carboxypropyl]uridine in tRNA + S-methyl-5'-thioadenosine + H(+)
- TrmK, tRNA-A22 N1-methylase (COG2384; EC 2.1.1.217): AAT16_RS06925 (WP_046790174.1, 222 aa)
  adenosine(22) in tRNA + S-adenosyl-L-methionine = N(1)-methyladenosine(22) in tRNA + S-adenosyl-L-homocysteine + H(+)
- TrmL, tRNA(Leu) C34 or U34 (ribose-2'-O)-methylase TrmL, contains SPOUT domain (COG0219; EC 2.1.1.207): AAT16_RS09605 (WP_046790634.1, 156 aa)
  (1) cytidine(34) in tRNA + S-adenosyl-L-methionine = 2'-O-methylcytidine(34) in tRNA + S-adenosyl-L-homocysteine + H(+). (2) 5-carboxymethylaminomethyluridine(34) in tRNA(Leu) + S-adenosyl-L-methionine = 5-carboxymethylaminomethyl-2'-O-methyluridine(34) in tRNA(Leu) + S-adenosyl-L-homocysteine + H(+)
- TrmN6, tRNA1(Val) A37 N6-methylase TrmN6 (COG4123; EC 2.1.1.223): AAT16_RS13790 (WP_046791339.1, 242 aa)
  adenosine(37) in tRNA1(Val) + S-adenosyl-L-methionine = N(6)-methyladenosine(37) in tRNA1(Val) + S-adenosyl-L-homocysteine + H(+)
- TrmR, tRNA 5-hydroxyU34 O-methylase TrmR/YrrM (COG4122; EC 2.1.1.-): AAT16_RS02195 (WP_046789322.1, 211 aa), AAT16_RS04735 (WP_046789770.1, 222 aa), AAT16_RS06620 (WP_052749844.1, 213 aa)
- Trm14, tRNA-G6 N2-methylase Trm14 (COG0116; EC 2.1.1.256): AAT16_RS07575 (WP_046790289.1, 376 aa)
  guanosine(6) in tRNA + S-adenosyl-L-methionine = N(2)-methylguanosine(6) in tRNA + S-adenosyl-L-homocysteine + H(+)
- TruA, tRNA-U38,U39,U40 pseudouridine synthase TruA (COG0101; EC 5.4.99.12): AAT16_RS01445 (WP_046789200.1, 262 aa)
  uridine(38/39/40) in tRNA = pseudouridine(38/39/40) in tRNA
- TruB, tRNA-U55 pseudouridine synthase TruB (COG0130; EC 5.4.99.25): AAT16_RS05895 (WP_046789984.1, 307 aa)
  uridine(55) in tRNA = pseudouridine(55) in tRNA
Not found in this genome: MiaE (COG4445), TcdA (COG1179), Bud32 (COG3642), Pcc1 (COG2892), Trm11 (COG1041), MnmC (COG4121), CCA1 (COG1746), Cgi121 (COG1617), Gcd14 (COG2519), Pus10 (COG1258), SEN2 (COG1676), SelU (COG2603), Tan1 (COG1818), Thg1 (COG4021), TiaS (COG1571), TmcA (COG1444), Trl1 (COG5324), Trm5 (COG2520), Trm7 (COG0293), TrmFO (COG1206), TrmJ (COG0565), TrmO (COG1720), TrmY (COG1901), Trm1 (COG1867), Trm10 (COG2419), TruD (COG0585), Tyw1 (COG0731), Tyw3 (COG1590),  (COG2117)
